Synthesis of PIPs at the early endosome membrane

Organism: Mus musculus
Source: Reactome R-MMU-1660516; GO: phosphatidylinositol biosynthetic process (GO:0006661)

Inferred computationally, by protein orthology, from the curated human pathway; names of forms and residue numbers follow that pathway's proteins.

Parent pathway: PI Metabolism

Evidence (PubMed): 10805725, 18524850, 18950639, 17556371, 17651088, 11733541

Steps, following the curated links (steps without a link are placed after those that make their inputs):

(1) PI(3,5)P2 is dephosphorylated to PI3P by FIG4 at the early endosome membrane
Reaction: H2O [cytosol] + PI(3,5)P2 [early endosome membrane] -> PI3P [early endosome membrane] + Pi [cytosol]
Enzyme or catalyst: PIKFYVE:VAC14:FIG4 [early endosome membrane], phosphatidylinositol-3,5-bisphosphate 5-phosphatase activity (active unit: FIG4) (EC 3.1.3)
Where:
  PI(3,5)P2 = 1-phosphatidyl-1D-myo-inositol 3,5-bisphosphate(5-)
  PI3P = 1-phosphatidyl-1D-myo-inositol 3-phosphate(3-)
  PIKFYVE:VAC14:FIG4 = complex of Pikfyve, FIG4, VAC14
Evidence (PubMed): 18950639, 17556371
Next: step 8, step 2

(2) PI3P is dephosphorylated to PI by MTM proteins at the early endosome membrane
Reaction: PI3P [early endosome membrane] + H2O [cytosol] -> PI [early endosome membrane] + Pi [cytosol]
Enzyme or catalyst: MTM(2) [cytosol], phosphatidylinositol-3-phosphate phosphatase activity (EC 3.1.3.64)
Where:
  PI = 1-phosphatidyl-1D-myo-inositol(1-)
  MTM(2) = any of MTM1, Mtmr2, MTMR4
Evidence (PubMed): 18524850, 11302699, 16787938, 17651088, 11733541
Next: step 4, step 3

(3) PI is phosphorylated to PI3P by PIK3C2A/3 at the early endosome membrane
Reaction: PI [early endosome membrane] + ATP [cytosol] -> PI3P [early endosome membrane] + ADP [cytosol]
Enzyme or catalyst: PIK3C2A/3 [cytosol], 1-phosphatidylinositol-3-kinase activity (EC 2.7.1.137)
Where:
  PIK3C2A/3 = any of PIK3C3:Mn2+:PIK3R4:Mn2+, PIK3C2A:Ca2+/Mg2+
  PIK3C3:Mn2+:PIK3R4:Mn2+ = complex of PIK3R4:Mn2+, PIK3C3:Mn2+
  PIK3R4:Mn2+ = complex of PIK3R4, Mn2+
  PIK3C3:Mn2+ = complex of PIK3C3, Mn2+
  PIK3C2A:Ca2+/Mg2+ = complex of Pik3c2a, Ca2+/Mg2+
  Ca2+/Mg2+ = any of Ca2+, Mg2+
Evidence (PubMed): 10766823, 10805725, 8999962, 7628435, 17651088
Next: step 8, step 2

(4) PI is phosphorylated to PI4P by PI4K2A/B at the early endosome membrane
Reaction: PI [early endosome membrane] + ATP [cytosol] -> PI4P [early endosome membrane] + ADP [cytosol]
Enzyme or catalyst: PI4K2A/2B [cytosol], 1-phosphatidylinositol 4-kinase activity (EC 2.7.1.67)
Where:
  PI4P = 1-phosphatidyl-1D-myo-inositol 4-phosphate
  PI4K2A/2B = any of PI4K2A, PI4K2B
Evidence (PubMed): 11923287
Next: step 5

(5) PI4P is phosphorylated to PI(3,4)P2 by PIK3C2A at the early endosome membrane
Reaction: PI4P [early endosome membrane] + ATP [cytosol] -> PI(3,4)P2 [early endosome membrane] + ADP [cytosol]
Enzyme or catalyst: PIK3C2A:Ca2+/Mg2+ [cytosol], 1-phosphatidylinositol-4-phosphate 3-kinase activity (EC 2.7.1.154)
Where:
  PI(3,4)P2 = 1-phosphatidyl-1D-myo-inositol 3,4-bisphosphate
Evidence (PubMed): 21081650, 10805725
Next: step 6

(6) PI(3,4)P2 is dephosphorylated to PI3P by INPP4A/B at the early endosome membrane
Reaction: PI(3,4)P2 [early endosome membrane] + H2O [cytosol] -> PI3P [early endosome membrane] + Pi [cytosol]
Enzyme or catalyst: INPP4A/B [cytosol], phosphatidylinositol-3,4-bisphosphate 4-phosphatase activity (EC 3.1.3.66)
Where:
  INPP4A/B = any of INPP4A, INPP4B
Evidence (PubMed): 15716355, 7608176, 9295334
Next: step 8, step 2

(7) MTMR12 binds MTM1
Reaction: MTM1 + MTMR12 -> MTM1:MTMR12
Location: cytosol
Enzyme or catalyst: MTMR12, phosphatase activator activity (active unit: MTMR12)
Where:
  MTM1:MTMR12 = complex of MTM1, MTMR12
Evidence (PubMed): 12847286, 1655747, 23818870
Next: step 8

(8) PI3P is dephosphorylated to PI by MTM1:MTMR12
Reaction: PI3P [early endosome membrane] + H2O [cytosol] -> PI [early endosome membrane] + Pi [cytosol]
Enzyme or catalyst: MTM1:MTMR12 [cytosol], phosphatidylinositol-3-phosphate phosphatase activity (active unit: MTM1) (EC 3.1.3.64)
Evidence (PubMed): 12847286, 1655747, 23818870

(9) PI(4,5)P2, PI(3,4)P2 and PI(3,4,5)P3 are dephosphorylated to PI5P, PI3P and PI(3,4)P by INPP5F at the endosome membrane
Reaction: H2O [cytosol] + PI(4,5)P2, PI(3,4)P2, PI(3,4,5)P3 [early endosome membrane] -> Pi [cytosol] + PI5P, PI3P, PI(3,5)P2 [early endosome membrane]
Enzyme or catalyst: INPP5F [early endosome membrane], phosphatidylinositol phosphate 4-phosphatase activity
Where:
  PI(4,5)P2, PI(3,4)P2, PI(3,4,5)P3 = any of PI(4,5)P2, PI(3,4)P2, PIP3
  PI(4,5)P2 = 1-phosphatidyl-1D-myo-inositol 4,5-bisphosphate(5-)
  PIP3 = 1-phosphatidyl-1D-myo-inositol 3,4,5-trisphosphate(7-)
  PI5P, PI3P, PI(3,5)P2 = any of PI5P, PI3P, PI(3,5)P2
  PI5P = 1-phosphatidyl-1D-myo-inositol 5-phosphate(3-)
Evidence (PubMed): 19875726, 25869669, 25869668
Follows, from another pathway: PTEN dephosphorylates PIP3 (in Downstream TCR signaling); PI4P is phosphorylated to PI(4,5)P2 by PIP5K1A-C at the plasma membrane (in Synthesis of PIPs at the plasma membrane); PI5P is phosphorylated to PI(4,5)P2 by PIP4K2 dimers at the plasma membrane (in Synthesis of PIPs at the plasma membrane)

(10) MTMR12 binds MTMR2
Reaction: Mtmr2 + MTMR12 -> MTMR2:MTMR12
Location: cytosol
Where:
  MTMR2:MTMR12 = complex of Mtmr2, MTMR12
Evidence (PubMed): 12847286

(11) PI(3,5)P2 is dephosphorylated to PI5P by MTM proteins at the early endosome membrane
Reaction: H2O [cytosol] + PI(3,5)P2 [early endosome membrane] -> PI5P [early endosome membrane] + Pi [cytosol]
Enzyme or catalyst: MTM(2) [cytosol], phosphatidylinositol-3,5-bisphosphate 3-phosphatase activity (EC 3.1.3.95)
Evidence (PubMed): 18524850, 16787938, 17651088

Genes (15): Fig4, Inpp4a, Inpp4b, Inpp5f, Mtm1, Mtmr12, Mtmr2, Mtmr4, Pi4k2a, Pi4k2b, Pik3c2a, Pik3c3, Pik3r4, Pikfyve, Vac14